Galactose metabolism in Streptomyces mangrovisoli

Class: Carbohydrate metabolism. Proteins placed by automatic annotation (unreviewed entries).

Member: galactokinase (EC 2.7.1.6). Genes: galK (WN71_036340, A0A1J4NKW3)
  alpha-D-galactose + ATP = alpha-D-galactose 1-phosphate + ADP + H(+) [RHEA:13553]
Member: UDP-glucose--hexose-1-phosphate uridylyltransferase (EC 2.7.7.12). Genes: WN71_036330 (A0A1J4NNW8)
  alpha-D-galactose 1-phosphate + UDP-alpha-D-glucose = alpha-D-glucose 1-phosphate + UDP-alpha-D-galactose [RHEA:13989]
Member: UDP-glucose 4-epimerase (EC 5.1.3.2). Genes: WN71_036335 (A0A1J4NP61), WN71_021295 (A0A1J4NU06), WN71_021935 (A0A1J4NW61)
  UDP-alpha-D-glucose = UDP-alpha-D-galactose [RHEA:22168]
